MapMan bin: Protein modification > dephosphorylation > serine/threonine protein phosphatase superfamily > PPP Fe-Zn-dependent phosphatase families > PP2A phosphatase complexes > C-type catalytic component
Species: Ostreococcus lucimarinus
Database: MapMan bin assignment (Mercator4 X4, Ensembl Plants 39)
Identifier: 18.10.1.1.2.5
Parent bin: Protein modification > dephosphorylation > serine/threonine protein phosphatase superfamily > PPP Fe-Zn-dependent phosphatase families > PP2A phosphatase complexes

Genes assigned to this bin (1):
- OSTLU_32588 (hypothetical protein)
